Pentose phosphate pathway - Humidisolicoccus flavus
KEGG pathway hfa00030
Organism: Humidisolicoccus flavus (Prokaryotes > Bacteria > Actinomycetota > Humidisolicoccus)
The steps and any description are KEGG's general ones. This genome's genes are matched to them by orthology.
Class: Metabolism > Carbohydrate metabolism

[Pentose phosphate pathway, non-oxidative phase, fructose-6P => ribose-5P (module M00007, complete in this genome)]
1) D-Fructose 6-phosphate + D-Glyceraldehyde 3-phosphate <=> D-Erythrose 4-phosphate + D-Xylulose 5-phosphate (R01067, EC 2.2.1.1). Catalysed by transketolase: tkt (U2H20_02765), U2H20_07615.
2) D-Erythrose 4-phosphate + D-Fructose 6-phosphate <=> Sedoheptulose 7-phosphate + D-Glyceraldehyde 3-phosphate. Sedoheptulose 7-phosphate + D-Glyceraldehyde 3-phosphate <=> D-Erythrose 4-phosphate + D-Fructose 6-phosphate (R08575, EC 2.2.1.2). Catalysed by transaldolase: tal (U2H20_02760).
3) Sedoheptulose 7-phosphate + D-Glyceraldehyde 3-phosphate <=> D-Ribose 5-phosphate + D-Xylulose 5-phosphate (R01641, EC 2.2.1.1). Catalysed by transketolase: tkt, U2H20_07615.
4) D-Xylulose 5-phosphate <=> D-Ribulose 5-phosphate. D-Ribulose 5-phosphate <=> D-Xylulose 5-phosphate (R01529, EC 5.1.3.1). Catalysed by ribulose-phosphate 3-epimerase: rpe (U2H20_02560).
5) D-Ribulose 5-phosphate <=> D-Ribose 5-phosphate. D-Ribose 5-phosphate <=> D-Ribulose 5-phosphate (R01056, EC 5.3.1.6). Catalysed by ribose 5-phosphate isomerase B: U2H20_01335, U2H20_05505.

[Pentose phosphate pathway (Pentose phosphate cycle) (module M00004, partly present)]
1) beta-D-Glucose 6-phosphate => D-Glucono-1,5-lactone 6-phosphate. Reaction R02736 or R10907. No gene is listed for this step.
2) D-Glucono-1,5-lactone 6-phosphate => 6-Phospho-D-gluconate. D-Glucono-1,5-lactone 6-phosphate + H2O <=> 6-Phospho-D-gluconate (R02035, EC 3.1.1.31). Catalysed by 6-phosphogluconolactonase: pgl (U2H20_02740).
3) 6-Phospho-D-gluconate => D-Ribulose 5-phosphate. 6-Phospho-D-gluconate + NADP+ <=> D-Ribulose 5-phosphate + CO2 + NADPH + H+ (R01528, EC 1.1.1.44). Catalysed by 6-phosphogluconate dehydrogenase: gndA (U2H20_11420). Alternatively: 6-Phospho-D-gluconate + NAD+ <=> D-Ribulose 5-phosphate + CO2 + NADH + H+ (R10221, EC 1.1.1.343). Catalysed by 6-phosphogluconate dehydrogenase: gndA.
4) D-Ribulose 5-phosphate <=> D-Xylulose 5-phosphate. Reaction R01529 (rpe), as in step 4 of module M00007.
5) From the product of step 3: D-Ribulose 5-phosphate <=> D-Ribose 5-phosphate. Reaction R01056 (U2H20_01335, U2H20_05505), as in step 5 of module M00007.
6) D-Ribose 5-phosphate + D-Xylulose 5-phosphate <=> Sedoheptulose 7-phosphate + D-Glyceraldehyde 3-phosphate. Reaction R01641 (tkt, U2H20_07615), as in step 3 of module M00007.
7) Sedoheptulose 7-phosphate + D-Glyceraldehyde 3-phosphate <=> D-Erythrose 4-phosphate + D-Fructose 6-phosphate. Reaction R08575 (tal), as in step 2 of module M00007.
8) D-Erythrose 4-phosphate + D-Xylulose 5-phosphate <=> D-Fructose 6-phosphate + D-Glyceraldehyde 3-phosphate. Reaction R01067 (tkt, U2H20_07615), as in step 1 of module M00007.
9) D-Fructose 6-phosphate <=> alpha-D-Glucose 6-phosphate. alpha-D-Glucose 6-phosphate <=> D-Fructose 6-phosphate (R13199, EC 5.3.1.9). Catalysed by glucose-6-phosphate isomerase: U2H20_02755.
10) alpha-D-Glucose 6-phosphate <=> beta-D-Glucose 6-phosphate (R02739, EC 5.3.1.9). Catalysed by glucose-6-phosphate isomerase: U2H20_02755.

[Formaldehyde assimilation, ribulose monophosphate pathway (module M00345, partly present)]
1) D-Ribulose 5-phosphate + Formaldehyde <=> D-arabino-Hex-3-ulose 6-phosphate. Reaction R05338. No gene is listed for this step.
2) D-arabino-Hex-3-ulose 6-phosphate <=> D-Fructose 6-phosphate. Reaction R05339. No gene is listed for this step.
3) D-Fructose 6-phosphate => D-Fructose 1,6-bisphosphate. ATP + D-Fructose 6-phosphate <=> ADP + D-Fructose 1,6-bisphosphate (R00756, EC 2.7.1.11). Catalysed by ATP-dependent phosphofructokinase / diphosphate-dependent phosphofructokinase: U2H20_00735.
4) D-Fructose 1,6-bisphosphate <=> D-Glyceraldehyde 3-phosphate. D-Fructose 1,6-bisphosphate <=> Glycerone phosphate + D-Glyceraldehyde 3-phosphate (R01068, EC 4.1.2.13). Catalysed by fructose-bisphosphate aldolase, class II: fbaA (U2H20_05535), U2H20_10345.

[Further reactions]
2-Dehydro-3-deoxy-6-phospho-D-gluconate <=> D-Glyceraldehyde 3-phosphate + Pyruvate (R05605, EC 4.1.2.14). Catalysed by 2-dehydro-3-deoxyphosphogluconate aldolase / (4S)-4-hydroxy-2-oxoglutarate aldolase: U2H20_09385.
D-Ribose 5-phosphate <=> 5-Phospho-alpha-D-ribose 1-diphosphate. ATP + D-Ribose 5-phosphate <=> AMP + 5-Phospho-alpha-D-ribose 1-diphosphate (R01049, EC 2.7.6.1). Catalysed by ribose-phosphate pyrophosphokinase: U2H20_11410.
2-Dehydro-3-deoxy-D-gluconate => 2-Dehydro-3-deoxy-6-phospho-D-gluconate. ATP + 2-Dehydro-3-deoxy-D-gluconate <=> ADP + 2-Dehydro-3-deoxy-6-phospho-D-gluconate (R01541, EC 2.7.1.45). Catalysed by 2-dehydro-3-deoxygluconokinase: U2H20_09390.
D-Fructose 6-phosphate <=> D-Fructose 1,6-bisphosphate. Diphosphate + D-Fructose 6-phosphate <=> Orthophosphate + D-Fructose 1,6-bisphosphate (R00764, EC 2.7.1.90). Catalysed by ATP-dependent phosphofructokinase / diphosphate-dependent phosphofructokinase: U2H20_00735.
D-Fructose 1,6-bisphosphate => D-Fructose 6-phosphate. D-Fructose 1,6-bisphosphate + H2O <=> D-Fructose 6-phosphate + Orthophosphate (R00762, EC 3.1.3.11). Catalysed by fructose-1,6-bisphosphatase II: glpX (U2H20_05475).
alpha-D-Glucose 6-phosphate <=> beta-D-Fructose 6-phosphate (R02740, EC 5.3.1.9). Catalysed by glucose-6-phosphate isomerase: U2H20_02755.
D-Gluconic acid => 6-Phospho-D-gluconate. ATP + D-Gluconic acid <=> ADP + 6-Phospho-D-gluconate (R01737, EC 2.7.1.12). Catalysed by gluconokinase: U2H20_08370.
D-Ribose <=> D-Ribose 5-phosphate. ATP + D-Ribose <=> ADP + D-Ribose 5-phosphate (R01051, EC 2.7.1.15). Catalysed by ribokinase: U2H20_04870.
alpha-D-Ribose 1-phosphate <=> D-Ribose 5-phosphate (R01057, EC 5.4.2.2). Catalysed by phosphoglucomutase: pgm (U2H20_07495).
2-Deoxy-D-ribose 5-phosphate <=> D-Glyceraldehyde 3-phosphate. 2-Deoxy-D-ribose 5-phosphate <=> D-Glyceraldehyde 3-phosphate + Acetaldehyde (R01066, EC 4.1.2.4). Catalysed by deoxyribose-phosphate aldolase: deoC (U2H20_04910).
Deoxyribose <=> 2-Deoxy-D-ribose 5-phosphate. 2-Deoxy-D-ribose 5-phosphate + ADP <=> Deoxyribose + ATP (R02750, EC 2.7.1.15). Catalysed by ribokinase: U2H20_04870.

[Modules complete in this genome]
PRPP biosynthesis, ribose-5P => PRPP (M00005)
Pentose phosphate pathway, non-oxidative phase, fructose-6P => ribose-5P (M00007)
